Methionine and cysteine metabolism in Bacteroides fragilis str DS 208
Subsystem of AGORA2 Bacteroides fragilis str DS 208, a genome-scale metabolic model of Bacteroides fragilis str DS 208, version 2.01. It holds 15 reactions and 18 genes.

1. Adenosylhomocysteinase, EC 3.3.1.1
   S-Adenosyl-L-homocysteine + H2O <=> Adenosine + L-homocysteine  (cytosol)
   Genes: M072_RS00325
   MetaNetX MNXR578

2. O-Acetyl-L-homoserine acetate-lyase, EC 2.5.1.49
   O-Acetyl-L-homoserine + Reduced thioredoxin + thiosulfate(2-) <=> Acetate + H+ + L-homocysteine + Sulfite + Oxidized thioredoxin  (cytosol)
   Genes: M072_RS16070 or M072_RS14370 or M072_RS05755
   MetaNetX MNXR93985

3. cysteine synthase (Thiosulfate), EC 2.5.1.47
   O-Acetyl-L-serine + Reduced thioredoxin + thiosulfate(2-) <=> Acetate + L-cysteine + H+ + Sulfite + Oxidized thioredoxin  (cytosol)
   Genes: M072_RS01405 or M072_RS06145
   MetaNetX MNXR82091

4. Cysteine Desulfhydrase, EC 4.4.1.1
   L-cysteine + H2O => Hydrogen sulfide + Ammonium + Pyruvate  (cytosol)
   Genes: M072_RS16075 or M072_RS11615
   MetaNetX MNXR82085

5. O-acetylhomoserine (thiol)-lyase, EC 2.5.1.49
   O-Acetyl-L-homoserine + Hydrogen sulfide => Acetate + H+ + L-homocysteine  (cytosol)
   Genes: M072_RS05755 or M072_RS14370 or M072_RS16070
   MetaNetX MNXR30666

6. 5-MethyltetrahydrofolateL-homocysteine S-methyltransferase, EC 2.1.1.13
   5-Methyltetrahydrofolate + L-homocysteine <=> H+ + L-methionine + 5,6,7,8-Tetrahydrofolate  (cytosol)
   Genes: (M072_RS07550 or M072_RS07220) or M072_RS16730
   MetaNetX MNXR3495

7. Methionine Adenosyltransferase, EC 2.5.1.6
   ATP + H2O + L-methionine => S-Adenosyl-L-methionine + phosphate + Diphosphate  (cytosol)
   Genes: M072_RS19725
   Rhea 21083; KEGG R00177; MetaNetX MNXR101407

8. L-methionine-S-oxide reductase, reversible, EC 1.8.4.13, 1.8.4.14
   L-Methionine Sulfoxide + Reduced thioredoxin <=> H2O + L-methionine + Oxidized thioredoxin  (cytosol)
   Genes: M072_RS05665
   MetaNetX MNXR83306

9. cysteine synthase, EC 2.5.1.47
   O-Acetyl-L-serine + Hydrogen sulfide => Acetate + L-cysteine + H+  (cytosol)
   Genes: M072_RS06145 or M072_RS01405
   MetaNetX MNXR30965

10. O-succinylhomoserine lyase (H2S), irreversible, EC 4.2.99.9
   Hydrogen sulfide + O-Succinyl-L-homoserine => H+ + L-homocysteine + Succinate  (cytosol)
   Genes: M072_RS05755 or M072_RS16070 or M072_RS14370
   MetaNetX MNXR32404

11. S-adenosylhomocysteine nucleosidase reversible, EC 3.2.2.9
   S-Adenosyl-L-homocysteine + H2O <=> Adenine + S-Ribosyl-L-homocysteine  (cytosol)
   Genes: M072_RS05545 and M072_RS05545
   MetaNetX MNXR579

12. cystathionine b-lyase, EC 4.4.1.8
   L-cystathionine + H2O => L-homocysteine + Ammonium + Pyruvate  (cytosol)
   Genes: M072_RS16075 or M072_RS11615
   MetaNetX MNXR93712

13. homoserine O-succinyltransferase, EC 2.3.1.46
   L-homoserine + Succinyl-CoA => CoA + O-Succinyl-L-homoserine  (cytosol)
   Genes: M072_RS17650
   MetaNetX MNXR3051

14. Serine acetyltransferase (EC 2.3.1.30)
   Acetyl-CoA + L-serine => O-Acetyl-L-serine + CoA  (cytosol)
   Genes: M072_RS19590 or M072_RS0121090
   MetaNetX MNXR4808

15. L-Serine Ammonia-Lyase Ec:4.3.1.17
   L-serine => Ammonium + Pyruvate  (cytosol)
   Genes: M072_RS14695 and M072_RS14695
   MetaNetX MNXR84190